Glycogen biosynthesis in Nothobranchius furzeri

Class: Glycan biosynthesis. Proteins placed by automatic annotation (unreviewed entries).

Member: glycogen(starch) synthase (EC 2.4.1.11). Genes: GYS1 (A0A8C6KCS6), GYS2 (A0A8C6LT56)
  [(1->4)-alpha-D-glucosyl](n) + UDP-alpha-D-glucose = [(1->4)-alpha-D-glucosyl](n+1) + UDP + H(+) [RHEA:18549]
Member: UTP--glucose-1-phosphate uridylyltransferase (EC 2.7.7.9). Genes: UGP2 (A0A8C6PWA2)
  alpha-D-glucose 1-phosphate + UTP + H(+) = UDP-alpha-D-glucose + diphosphate [RHEA:19889]
